7-cyano-7-deazaguanine biosynthesis in Mangrovibacter phragmitis

Class: Purine metabolism. Proteins placed by automatic annotation (unreviewed entries).

Member: 6-carboxytetrahydropterin synthase (EC 4.1.2.50). Genes: A9B99_16090 (A0A1B7KZ36)
  7,8-dihydroneopterin 3'-triphosphate + H2O = 6-carboxy-5,6,7,8-tetrahydropterin + triphosphate + acetaldehyde + 2 H(+) [RHEA:27966]
Member: 7-carboxy-7-deazaguanine synthase (EC 4.3.99.3). Genes: queE (A9B99_16095, A0A1B7KZB5)
  6-carboxy-5,6,7,8-tetrahydropterin + H(+) = 7-carboxy-7-carbaguanine + NH4(+) [RHEA:27974]
Member: 7-cyano-7-deazaguanine synthase (EC 6.3.4.20). Genes: queC (A9B99_11215, A0A1B7L0W4)
  7-carboxy-7-carbaguanine + NH4(+) + 2 ATP = 7-cyano-7-carbaguanine + 2 AMP + 2 diphosphate + 2 H(+) [RHEA:27982]
